DAP12 interactions

Organism: Bos taurus
Source: Reactome R-BTA-2172127

Inferred computationally, by protein orthology, from the curated human pathway; names of forms and residue numbers follow that pathway's proteins.

References, PMID: 18192027, 17220916, 19120482, 9490415, 15884055

Parent pathway: Innate Immune System
Contains the pathways:
- DAP12 signaling

Members (sub-pathways included) (31): A0A3Q1M7L0, A0A3Q1NM98, B2M, BTK, F1MYF9, FYN, G3MXH2, GRAP2, GRB2, KLRC1, KLRD1, KLRK1, KRAS, LAT, LCK, LCP2, LOC513869, NKG2A, NKG2C, NRAS, PIK3CA, PIK3CB, PIK3R1, PIK3R2, PLCG2, SHC1, SOS1, SYK, TREM2, VAV2, VAV3